Organism: Rattus norvegicus (translated from human by orthology)
Modification: phosphorylation
Evidence: text mining, prediction, high-throughput screens or automatic expansion of pathway diagrams; not curated as such by hand; the effect may be indirect

Proteins and sites reported downstream:
- Tp53: Ser15 [REACH; PMID 21573174, 27063514]

Upstream protein: ENSRNOG00000069878